Organism: Canis familiaris

Inferred computationally, by protein orthology, from the curated human pathway; names of forms and residue numbers follow that pathway's proteins.

Steps, following the curated links (steps without a link are placed after those that make their inputs):

Reaction 1: Mitochondrial BTD hydrolyses BCTN
Inputs: BCTN
Outputs: L-Lys + Btn
Takes place in: mitochondrial matrix
Enzyme or catalyst: BTD, biotinidase activity (EC 3.5.1.12)
Where:
  BCTN = biocytin zwitterion
  L-Lys = L-lysinium(1+)
  Btn = biotin
PMID: 7509806, 6883721, 16150625

Reaction 2: Extracellular BTD hydrolyses BCTN
Inputs: BCTN
Outputs: Btn + L-Lys
Takes place in: extracellular region
Enzyme or catalyst: BTD, biotinidase activity (EC 3.5.1.12)
PMID: 7509806, 6883721, 16150625

Reaction 3: SLC5A6 cotransports extracellular Btn and 2xNa+ to cytosol
Inputs: 2 Na+ [extracellular region] + Btn [extracellular region]
Outputs: Btn [cytosol] + 2 Na+ [cytosol]
Enzyme or catalyst: SLC5A6:PDZD11 [plasma membrane], sodium-dependent multivitamin transmembrane transporter activity
Where:
  SLC5A6:PDZD11 = complex of PDZD11, SLC5A6
PMID: 12646417, 10329687, 10334869, 21183659
Next: step 8, step 5, step 4, step 9, step 6

Reaction 4: HLCS biotinylates 6x(PCCA:PCCB)
Inputs: 6 Btn + 6x(PCCA:PCCB) + 6 ATP
Outputs: 6 PPi + 6x(Btn-PCCA:PCCB) + 6 AMP
Takes place in: cytosol
Enzyme or catalyst: HLCS, biotin--[biotin carboxyl-carrier protein] ligase activity (EC 6.3.4.-)
Where:
  6x(PCCA:PCCB) = complex of 6 PCCA:PCCB
  PCCA:PCCB = complex of PCCA, PCCB
  6x(Btn-PCCA:PCCB) = complex of 6 Btn-PCCA:PCCB
  Btn-PCCA:PCCB = complex of Btn-PCCA, PCCB
  Btn-PCCA: with N6-biotinyl-L-lysine at 694
PMID: 22123817, 20153287, 16134170, 9630604
Next: step 7

Reaction 5: HLCS biotinylates PC:Mn2+
Inputs: 4 Btn + 4 ATP + 4x(PC:Mn2+)
Outputs: 4 PPi + 4x(Btn-PC:Mn2+) + 4 AMP
Takes place in: cytosol
Enzyme or catalyst: HLCS, biotin--[biotin carboxyl-carrier protein] ligase activity (EC 6.3.4.-)
Where:
  4x(PC:Mn2+) = complex of 4 Mn2+, 4 PC
  4x(Btn-PC:Mn2+) = complex of 4 Mn2+, 4 Btn-PC
  Btn-PC: with N6-biotinyl-L-lysine at 1144
PMID: 18297087, 20153287, 22123817, 16134170, 9630604
Next: step 7

Reaction 6: HLCS biotinylates 6xMCCC1:6xMCCC2
Inputs: 6 Btn + 6 ATP + 6xMCCC1:6xMCCC2
Outputs: 6 PPi + 6x(Btn-MCCC1:MCCC2) + 6 AMP
Takes place in: cytosol
Enzyme or catalyst: HLCS, biotin--[biotin carboxyl-carrier protein] ligase activity (EC 6.3.4.-)
Where:
  6xMCCC1:6xMCCC2 = complex of 6 MCCC2, 6 MCCC1
  6x(Btn-MCCC1:MCCC2) = complex of 6 MCCC2, 6 Btn-MCCC1
  Btn-MCCC1: with N6-biotinyl-L-lysine at 681
PMID: 20153287, 22123817, 16134170, 9630604
Next: step 7

Reaction 7: Cytosolic carboxylases translocate to mitochondrial matrix
Inputs: 3 cytosolic halocarboxylases [cytosol]
Outputs: mitochondrial holocarboxylases [mitochondrial matrix]
Where:
  3 cytosolic halocarboxylases = any of 4x(Btn-PC:Mn2+), 6x(Btn-PCCA:PCCB), 6x(Btn-MCCC1:MCCC2)
  mitochondrial holocarboxylases = any of 6x(Btn-MCCC1:MCCC2), 4x(Btn-PC:Mn2+), 6x(Btn-PCCA:PCCB)
PMID: 20153287, 22123817, 9630604

Reaction 8: HLCS biotinylates ACACB
Inputs: Btn [cytosol] + ATP [cytosol] + ACACB:2Mn2+ [mitochondrial outer membrane]
Outputs: PPi [cytosol] + Btn-ACACB:2Mn2+ [mitochondrial outer membrane] + AMP [cytosol]
Enzyme or catalyst: HLCS [cytosol], biotin--[biotin carboxyl-carrier protein] ligase activity (EC 6.3.4.-)
Where:
  ACACB:2Mn2+ = complex of ACACB, 2 Mn2+
  Btn-ACACB:2Mn2+ = complex of Mn2+, Btn-ACACB
  Btn-ACACB: with N6-biotinyl-L-lysine at 929
PMID: 7732023, 20153287, 22123817, 10677481, 16134170, 14766011, 9630604

Reaction 9: HLCS biotinylates ACACA:Mn2+
Inputs: ACACA:2Mn2+ + Btn + ATP
Outputs: PPi + Btn-ACACA:2Mn2+ + AMP
Takes place in: cytosol
Enzyme or catalyst: HLCS, biotin--[biotin carboxyl-carrier protein] ligase activity (EC 6.3.4.-)
Where:
  ACACA:2Mn2+ = complex of ACACA, 2 Mn2+
  Btn-ACACA:2Mn2+ = complex of 2 Mn2+, Btn-ACACA
  Btn-ACACA: with N6-biotinyl-L-lysine at 786
PMID: 7732023, 20153287, 22123817, 10677481, 16134170, 14766011, 9630604

Genes (11): ACACA, ACACB, BTD, HLCS, MCCC1, MCCC2, PC, PCCA, PCCB, PDZD11, SLC5A6

These steps make up the pathway: Biotin transport and metabolism
Reactome R-CFA-196780; GO: biotin metabolic process (GO:0006768)

Parent pathway: Metabolism of water-soluble vitamins and cofactors

PMID: 19319844